Corynebacterium-Pseudopelargi (paromita98/RECONSTRUCTION-OF-GENOME-SCALE-METABOLIC-MODEL): reductive TCA cycle II
Organism: Corynebacterium pseudopelargi
19 reactions and 8 genes.

reaction | equation | compartment | EC | gene rule | PMID
rxn00248_c0: (S)-malate:NAD+ oxidoreductase | NAD + L-Malate <-> H+ + NADH + Oxaloacetate | cytosol | 1.1.1.37 | NZ_CP033898_1_551187_552155 | -
rxn00799_c0: (S)-malate hydro-lyase (fumarate-forming) | L-Malate <-> H2O + Fumarate | cytosol | 4.2.1.2 | NZ_CP033898_1_1201986_1203389 or NZ_CP033898_1_1567044_1568423 | -
rxn08527_c0: fumarate reductase | Fumarate + Menaquinol 8 -> Succinate + Menaquinone 8 | cytosol | 1.3.5.1 | - | -
rxn00285_c0: Succinate:CoA ligase (ADP-forming) | ATP + CoA + Succinate <-> Phosphate + ADP + Succinyl-CoA | cytosol | 6.2.1.5 | - | -
rxn31312_c0: 2-oxoglutarate synthase | H+ + CO2 + Succinyl-CoA + 2 Reducedferredoxin <-> 2-Oxoglutarate + CoA + 2 Oxidizedferredoxin | cytosol | 1.2.7.3, 1.2.7.9 | - | -
rxn11735_c0: rxn11735 | ATP + 2-Oxoglutarate + H2CO3 -> Phosphate + H+ + ADP + Oxalosuccinate | cytosol | 6.4.1.7 | (NZ_CP033898_1_1851635_1853407 or NZ_CP033898_1_1857715_1854335) and NZ_CP033898_1_1857706_1854335 | -
rxn09272_c0: fumarate reductase complex (i.e. FRD, involved in anaerobic respiration, repressed in aerobic respiration) | Succinate + Ubiquinone-8 -> Fumarate + Ubiquinol-8 | cytosol | 1.3.5.1 | NZ_CP033898_1_2139553_2138837 | -
rxn08528_c0: fumarate reductase | Fumarate + 2-Demethylmenaquinol 8 -> Succinate + 2-Demethylmenaquinone 8 | cytosol | 1.3.5.1 | - | -
rxn09417_c0: Succinic dehydrogenase | Succinate + Ubiquinone-6 -> Fumarate + Ubiquinol-6 | cytosol | 1.3.5.1 | NZ_CP033898_1_2139553_2138837 | -
rxn13706_c0: succinate dehydrogenase (menaquinol 7:0 proton) | Fumarate [cytosol] + mql7 [extracellular space] <-> Succinate [cytosol] + Menaquinone 7 [extracellular space] | several | 1.3.5.1 | - | -
rxn13707_c0: succinate dehydrogenase (methylmenaquinol 7: 0proton) | Fumarate [cytosol] + methymenaquinol 7 [extracellular space] -> Succinate [cytosol] + methylmenaquinone 7 [extracellular space] | several | 1.3.5.1 | - | -
rxn00973_c0: citrate hydroxymutase | Citrate <-> Isocitrate | cytosol | 4.2.1.3, 4.2.1.4 | NZ_CP033898_1_1172510_1169700 | -
rxn01388_c0: isocitrate hydro-lyase (cis-aconitate-forming) | Isocitrate <-> H2O + cis-Aconitate | cytosol | 4.2.1.3, 4.2.1.4 | NZ_CP033898_1_1172510_1169700 | -
rxn00974_c0: citrate hydro-lyase (cis-aconitate-forming) | Citrate <-> H2O + cis-Aconitate | cytosol | 4.2.1.3, 4.2.1.4 | NZ_CP033898_1_1172510_1169700 | -
rxn15280_c0: isocitrate hydro-lyase (cis-aconitate-forming) | D-threo-Isocitric acid <-> H2O + cis-Aconitate | cytosol | 4.2.1.3, 4.2.1.4 | NZ_CP033898_1_1172510_1169700 | -
rxn15281_c0: isocitrate hydro-lyase (cis-aconitate-forming) | D-erythro-Isocitric acid <-> H2O + cis-Aconitate | cytosol | 4.2.1.3, 4.2.1.4 | NZ_CP033898_1_1172510_1169700 | -
rxn01731_c0: Itaconate:CoA ligase (ADP-forming) | H+ + ATP + CoA + Itaconate <-> Phosphate + ADP + Itaconyl-CoA | cytosol | 6.2.1.5 | - | -
rxn15171_c0: citrate hydroxymutase | Citrate <-> D-threo-Isocitric acid | cytosol | 4.2.1.3, 4.2.1.4 | NZ_CP033898_1_1172510_1169700 | -
rxn15172_c0: citrate hydroxymutase | Citrate <-> D-erythro-Isocitric acid | cytosol | 4.2.1.3, 4.2.1.4 | NZ_CP033898_1_1172510_1169700 | -